Nucleotide-sugar metabolism in Candidatus Enterococcus wittei

Class: Carbohydrate metabolism. Proteins placed by automatic annotation (unreviewed entries).

Member: UTP--glucose-1-phosphate uridylyltransferase (EC 2.7.7.9). Genes: A5844_001623 (A0A242JXT2), A5844_001550 (A0A242K1G7)
  alpha-D-glucose 1-phosphate + UTP + H(+) = UDP-alpha-D-glucose + diphosphate [RHEA:19889]
